Vitamin B6 metabolism in Anaerostipes caccae ERR171259
Subsystem of AGORA2 Anaerostipes caccae ERR171259, a genome-scale metabolic model of Anaerostipes caccae ERR171259, version 2.01. It holds 7 reactions and 6 genes.

1. Erythrose 4-phosphate dehydrogenase, EC 1.2.1.72
   D-Erythrose 4-phosphate + H2O + NAD+ <=> 4-Phospho-D-erythronate + 2 H+ + NADH  (cytosol)
   Genes: ERR171259.contigs.RAST.CDS.1582
   MetaNetX MNXR1822

2. Pyridoxine biosynthesis glutamine amidotransferase, EC 2.4.2.-
   Glyceraldehyde 3-phosphate + L-glutamine + D-ribulose 5-phosphate(2-) => L-glutamate + 3 H2O + H+ + phosphate + Pyridoxal 5-phosphate  (cytosol)
   Genes: ERR171259.contigs.RAST.CDS.2678 or ERR171259.contigs.RAST.CDS.2677
   MetaNetX MNXR79873

3. O-Phospho-4-hydroxy-L-threonine:2-oxoglutarate aminotransferase, EC 2.6.1.52
   L-glutamate + 2-Oxo-3-hydroxy-4-phosphobutanoate <=> 2-Oxoglutarate + O-Phospho-4-hydroxy-L-threonine  (cytosol)
   Genes: ERR171259.contigs.RAST.CDS.2294
   MetaNetX MNXR32039

4. 4-Hydroxy-L-threonine synthase, EC 4.2.3.1
   H2O + O-Phospho-4-hydroxy-L-threonine => 4-Hydroxy-L-threonine + phosphate  (cytosol)
   Genes: ERR171259.contigs.RAST.CDS.2517
   MetaNetX MNXR239

5. Pyridoxamine Kinase, EC 2.7.1.35
   ATP + Pyridoxamine => ADP + H+ + Pyridoxamine 5-phosphate  (cytosol)
   Genes: ERR171259.contigs.RAST.CDS.1484
   Rhea 25107; KEGG R02493; MetaNetX MNXR103357

6. Pyridoxal Kinase, EC 2.7.1.35
   ATP + Pyridoxal => ADP + H+ + Pyridoxal 5-phosphate  (cytosol)
   Genes: ERR171259.contigs.RAST.CDS.1484
   Rhea 10227; KEGG R00174; MetaNetX MNXR103361

7. Pyridoxine Kinase, EC 2.7.1.35
   ATP + Pyridoxine => ADP + H+ + Pyridoxine 5-phosphate  (cytosol)
   Genes: ERR171259.contigs.RAST.CDS.1484
   Rhea 25111; KEGG R01909; MetaNetX MNXR103362